Chromatin organisation > post-translational histone modification > histone lysine methylation > JmjC group histone demethylase activities > histone demethylase (JMJD6)
Oryza brachyantha, MapMan bin assignment (PLAZA 5.0)

Identifier: 12.3.3.8.3
Parent bin: Chromatin organisation > post-translational histone modification > histone lysine methylation > JmjC group histone demethylase activities

Genes assigned to this bin (2):
- OB11G23360
- LOC102702083 (F-box protein At1g78280)
